Planktothrix_mougeotii_NIVA-CYA_405_net_KBase_model (jackmeersman/ComputationalBiologyResearch): genome-scale metabolic model of Planktothrix mougeotii
File Planktothrix_mougeotii_NIVA-CYA_405.xml in the GitHub repository jackmeersman/ComputationalBiologyResearch.

The model has 1298 reactions, 1389 metabolites and 863 genes. Metabolites by compartment: cytosol_0 1225, extracellular_0 164.
The model file names no subsystems; reactions are grouped by the subsystem or pathway that their identifiers have in BiGG, VMH, KEGG or MetaCyc, so a group may be only a fragment of its pathway.

Subsystems (reactions, genes):
- Reactions with no subsystem: 340, 320
- Transport: 98, 117
- Exchange and demand reactions: 84, 0
- Porphyrin and chlorophyll metabolism: 53, 49
- Purine metabolism: 50, 77
- Pyrimidine metabolism: 44, 44
- Fatty acid biosynthesis: 34, 39
- Arginine and proline metabolism: 27, 26
- Glycolysis / Gluconeogenesis: 20, 29
- Metabolism of xenobiotics by cytochrome P450: 19, 3
- Phenylalanine, tyrosine and tryptophan biosynthesis: 19, 21
- Ubiquinone and other terpenoid-quinone biosynthesis: 18, 21
- Cysteine and methionine metabolism: 17, 18
- Alanine, aspartate and glutamate metabolism: 17, 28
- Glycine, serine and threonine metabolism: 17, 28
- Lipopolysaccharide biosynthesis: 16, 6
- Folate biosynthesis: 15, 28
- Histidine metabolism: 15, 16
- Terpenoid backbone biosynthesis: 14, 13
- Amino sugar and nucleotide sugar metabolism: 14, 18
- Nicotinate and nicotinamide metabolism: 13, 16
- Pentose phosphate pathway: 12, 17
- Pantothenate and CoA biosynthesis: 11, 8
- Valine, leucine and isoleucine biosynthesis: 11, 10
- Glyoxylate and dicarboxylate metabolism: 10, 10
- Naphthalene degradation: 10, 4
- Vitamin B6 metabolism: 9, 7
- Propanoate metabolism: 9, 8
- Riboflavin metabolism: 9, 7
- One carbon pool by folate: 9, 5
- Starch and sucrose metabolism: 8, 12
- Citrate cycle (TCA cycle): 8, 10
- Lysine biosynthesis: 8, 7
- Pyruvate metabolism: 8, 9
- Peptidoglycan biosynthesis: 7, 5
- Glycerophospholipid metabolism: 7, 5
- Glutathione metabolism: 6, 13
- Streptomycin biosynthesis: 6, 9
- beta-Alanine metabolism: 6, 11
- Nitrogen metabolism: 6, 8
- Anthocyanin biosynthesis: 6, 1
- Carbon fixation in photosynthetic organisms: 6, 8
- Pentose and glucuronate interconversions: 5, 4
- Carotenoid biosynthesis: 5, 3
- Tryptophan metabolism: 5, 2
- Methane metabolism: 5, 7
- Fructose and mannose metabolism: 5, 5
- Galactose metabolism: 5, 11
- Primary bile acid biosynthesis: 4, 4
- Drug metabolism - cytochrome P450: 4, 3
- Thiamine metabolism: 4, 4
- Phenylpropanoid biosynthesis: 4, 1
- Inositol phosphate metabolism: 4, 2
- Phenylalanine metabolism: 4, 5
- Atrazine degradation: 4, 3
- Retinol metabolism: 4, 3
- D-Glutamine and D-glutamate metabolism: 4, 5
- Valine, leucine and isoleucine degradation: 4, 2
- Biotin metabolism: 4, 5
- Glycerolipid metabolism: 3, 4
- Taurine and hypotaurine metabolism: 3, 4
- Polycyclic aromatic hydrocarbon degradation: 3, 2
- Geraniol degradation: 3, 1
- Drug metabolism - other enzymes: 3, 3
- Lysine degradation: 3, 2
- Chloroalkane and chloroalkene degradation: 3, 25
- Tyrosine metabolism: 3, 3
- Sphingolipid metabolism: 2, 1
- Limonene and pinene degradation: 2, 1
- superpathway of chorismate metabolism: 2, 2
- Chlorocyclohexane and chlorobenzene degradation: 2, 1
- Phosphonate and phosphinate metabolism: 2, 2
- Cyanoamino acid metabolism: 2, 2
- Benzoate degradation: 2, 1
- Isoquinoline alkaloid biosynthesis: 2, 2
- Ether lipid metabolism: 2, 1
- Steroid biosynthesis: 2, 1
- Butanoate metabolism: 2, 22
- Lipid A-core biosynthesis (E. coli K-12): 2, 1
- Fluorobenzoate degradation: 2, 2
- adenosylcobalamin biosynthesis II (aerobic): 2, 2
- D-Alanine metabolism: 2, 2
- aerobic respiration I (cytochrome c): 2, 3
- Sulfur metabolism: 2, 2
- Zeatin biosynthesis: 2, 1
- long-chain fatty acid activation: 2, 21
- Flavone and flavonol biosynthesis: 1, 1
- superpathway of purines degradation in plants: 1, 2
- (aminomethyl)phosphonate degradation: 1, 1
- iron reduction and absorption: 1, 1
- Ascorbate and aldarate metabolism: 1, 2
- poly(ribitol phosphate) wall teichoic acid biosynthesis I (B. subtilis): 1, 1
- L-lysine biosynthesis I: 1, 1
- citrate lyase activation: 1, 3
- Butirosin and neomycin biosynthesis: 1, 1
- superpathway of phospholipid biosynthesis I (bacteria): 1, 2
- Clavulanic acid biosynthesis: 1, 1
- Lipoic acid metabolism: 1, 1
- succinoglycan biosynthesis: 1, 2
- Indole alkaloid biosynthesis: 1, 1
- 2-deoxy-D-glucose 6-phosphate degradation: 1, 1
- superoxide radicals degradation: 1, 1
- Dioxin degradation: 1, 1
- Fatty Acid Degradation: 1, 2
- erythro-tetrahydrobiopterin biosynthesis I: 1, 1
- formaldehyde oxidation II (glutathione-dependent): 1, 1
- heterolactic fermentation: 1, 1
- superpathway of phospholipid biosynthesis II (plants): 1, 1
- ATP biosynthesis: 1, 9
- Penicillin and cephalosporin biosynthesis: 1, 1
- Caprolactam degradation: 1, 2
- superpathway of methylglyoxal degradation: 1, 1
- lactose degradation II: 1, 1
- ophiobolin F biosynthesis: 1, 1
- enterobacterial common antigen biosynthesis: 1, 1
- Selenocompound metabolism: 1, 1
- L-lysine biosynthesis V: 1, 1
- Sesquiterpenoid and triterpenoid biosynthesis: 1, 1
- Carbon fixation pathways in prokaryotes: 1, 2
- trehalose biosynthesis I: 1, 1
- arsenic detoxification (mammals): 1, 1
- Aminobenzoate degradation: 1, 17
- superpathway of histidine, purine, and pyrimidine biosynthesis: 1, 1
- sedoheptulose bisphosphate bypass: 1, 2
- Glycosphingolipid biosynthesis - ganglio series: 1, 1
- L-cysteine degradation III: 1, 1
- pentose phosphate pathway (oxidative branch) I: 1, 2
- Monoterpenoid biosynthesis: 1, 2
- 2'-deoxymugineic acid phytosiderophore biosynthesis: 1, 1
- L-isoleucine degradation I: 1, 0
- L-leucine degradation I: 1, 0
- D-arabinose degradation II: 1, 0

Biomass reaction GramNegativeBiomass auto biomass: 0.352233 L-Valine + 0.120677 L-Tyrosine + 0.00309647 Tetrahydrofolate + 0.200831 L-Aspartate + 35.5403 H2O + 0.184355 L-Proline + 0.0841036 CTP + 0.135407 GTP + 0.246697 L-Arginine + 0.200831 L-Asparagine + 0.010648 phosphatidylethanolamine dioctadecanoyl + 0.00309647 Sulfate + 0.00309647 Zn2+ + 0.50987 Glycine + 0.179456 L-Serine + 0.0126472 dGTP + 0.00309647 Fe2+ + 0.00309647 NAD + 0.00309647 Menaquinone 8 + 0.00309647 Mn2+ + 0.00309647 Spermidine + 0.154519 L-Phenylalanine + DNA replication + 0.211073 L-Threonine + 0.00309647 TPP + 0.0193976 dATP + 0.00309647 S-Adenosyl-L-methionine + 0.219088 L-Glutamine + 0.00309647 Riboflavin + 0.00309647 5-Methyltetrahydrofolate + 0.00309647 Cl- + 0.010648 Isoheptadecanoylcardiolipin (B. subtilis) + RNA transcription + 0.0792636 L-Histidine + 0.127801 L-Methionine + 0.010648 Diisoheptadecanoylphosphatidylglycerol + 0.00309647 Pyridoxal phosphate + 0.0472019 L-Tryptophan + 0.0193976 TTP + 0.0761465 L-Cysteine + 0.00309647 Heme + 0.375389 L-Leucine + 0.00309647 Mg + 0.010648 Stearoylcardiolipin (B. subtilis) + 0.0126472 dCTP + 0.00309647 Ca2+ + 0.00309647 Siroheme + 0.00309647 K+ + 0.00309647 Co2+ + 0.010648 Dianteisoheptadecanoylphosphatidylethanolamine + 0.0250106 core oligosaccharide lipid A + 0.010648 Diisoheptadecanoylphosphatidylethanolamine + 0.00309647 NADP + 0.00309647 Ubiquinone-8 + 0.00309647 CoA + 0.00309647 fe3 + 0.010648 Anteisoheptadecanoylcardiolipin (B. subtilis) + 0.241799 L-Isoleucine + 0.285438 L-Lysine + 0.00309647 10-Formyltetrahydrofolate + 0.0250106 Bactoprenyl diphosphate + 0.219088 L-Glutamate + 0.00309647 ACP + 0.427934 L-Alanine + 0.00309647 Putrescine + 0.00309647 GSH + 0.00309647 2-Demethylmenaquinone 8 + 40.1102 ATP + Protein biosynthesis + 0.010648 Phosphatidylglycerol dioctadecanoyl + 0.0250106 Peptidoglycan polymer (n subunits) + 0.0908319 UTP + 0.00309647 Calomide + 0.00309647 Cu2+ + 0.00309647 FAD + 0.010648 Dianteisoheptadecanoylphosphatidylglycerol => 39.9969 Phosphate + 0.0250106 Peptidoglycan polymer (n-1 subunits) + 40 ADP + 0.484608 PPi + 0.00309647 apo-ACP + 40 H+ + Biomass + 0.00309647 Dimethylbenzimidazole + 0.00309647 Cobinamide